MapMan bin: Cellular respiration > glycolysis > cytosolic glycolysis > glyceraldehyde 3-phosphate dehydrogenase activities > NADP-dependent glyceraldehyde 3-phosphate dehydrogenase
Species: Durio zibethinus
Database: MapMan bin assignment (PLAZA 5.0)
Identifier: 2.1.1.4.2
Parent bin: Cellular respiration > glycolysis > cytosolic glycolysis > glyceraldehyde 3-phosphate dehydrogenase activities

Genes assigned to this bin (3):
- Duzib168G0913
- Duzib150G1423
- Duzib168G0515
